Organism: Brachypodium distachyon
Source: MapMan bin assignment (PLAZA 5.0)

Genes assigned to this bin (1):
- LOC100828645 (probable amino-acid acetyltransferase NAGS2, chloroplastic)

MapMan bin: Amino acid metabolism > biosynthesis > glutamate family > glutamate-derived amino acids > ornithine > N-acetylglutamate synthase
Identifier: 4.1.1.1.1.1
Parent bin: Amino acid metabolism > biosynthesis > glutamate family > glutamate-derived amino acids > ornithine
